MapMan bin: Protein homeostasis > autophagy > phagophore expansion
Species: Asparagus officinalis
Database: MapMan bin assignment (PLAZA 5.0)
Identifier: 19.3.3
Parent bin: Protein homeostasis > autophagy
Child terms with annotated genes: Protein homeostasis > autophagy > phagophore expansion > ATG8-binding cargo receptor activities (7); Protein homeostasis > autophagy > phagophore expansion > ATG8/12-activating E1 protein (ATG7) (1); Protein homeostasis > autophagy > phagophore expansion > ATG12-ATG5-ATG16 conjugation system (5); Protein homeostasis > autophagy > phagophore expansion > ATG8-phosphatidylethanolamine conjugation system (13); Protein homeostasis > autophagy > phagophore expansion > membrane shuttling (14)

Protein homeostasis > autophagy > phagophore expansion > ATG8-binding cargo receptor activities (7):
- evm.TU.AsparagusV1_Unassigned.667.V1.1
- evm.TU.AsparagusV1_09.1668.V1.1
- evm.TU.AsparagusV1_09.1669.V1.1
- evm.TU.AsparagusV1_07.1866.V1.1
- evm.TU.AsparagusV1_04.551.V1.1
- evm.TU.AsparagusV1_08.391.V1.1
- evm.TU.AsparagusV1_01.2966.V1.1

Protein homeostasis > autophagy > phagophore expansion > ATG8/12-activating E1 protein (ATG7) (1):
- evm.TU.AsparagusV1_05.2942.V1.1

Protein homeostasis > autophagy > phagophore expansion > ATG12-ATG5-ATG16 conjugation system (5):
- evm.TU.AsparagusV1_02.910.V1.1
- evm.TU.AsparagusV1_07.2349.V1.1
- evm.TU.AsparagusV1_08.2742.V1.1
- evm.TU.AsparagusV1_03.328.V1.1
- evm.TU.AsparagusV1_04.2661.V1.1

Protein homeostasis > autophagy > phagophore expansion > ATG8-phosphatidylethanolamine conjugation system (13):
- evm.TU.AsparagusV1_04.3291.V1.1
- evm.TU.AsparagusV1_04.3529.V1.1
- evm.TU.AsparagusV1_06.169.V1.1
- evm.TU.AsparagusV1_03.1193.V1.1
- evm.TU.AsparagusV1_01.905.V1.1
- evm.TU.AsparagusV1_08.2484.V1.1
- evm.TU.AsparagusV1_04.775.V1.1
- evm.TU.AsparagusV1_07.3789.V1.1
- evm.TU.AsparagusV1_08.213.V1.1
- evm.TU.AsparagusV1_01.1825.V1.1
- evm.TU.AsparagusV1_10.18.V1.1
- evm.TU.AsparagusV1_03.1192.V1.1
- evm.TU.AsparagusV1_08.3216.V1.1

Protein homeostasis > autophagy > phagophore expansion > membrane shuttling (14):
- evm.TU.AsparagusV1_01.2704.V1.1
- evm.TU.AsparagusV1_03.1985.V1.1
- evm.TU.AsparagusV1_03.3016.V1.1
- evm.TU.AsparagusV1_03.937.V1.1
- evm.TU.AsparagusV1_05.1376.V1.1
- evm.TU.AsparagusV1_05.2582.V1.1
- evm.TU.AsparagusV1_05.585.V1.1
- evm.TU.AsparagusV1_05.923.V1.1
- evm.TU.AsparagusV1_06.427.V1.1
- evm.TU.AsparagusV1_07.3899.V1.1
- evm.TU.AsparagusV1_07.746.V1.1
- evm.TU.AsparagusV1_07.929.V1.1
- evm.TU.AsparagusV1_10.1490.V1.1
- evm.TU.AsparagusV1_Unassigned.145.V1.1
